Fatty acid activation in Pseudomonas thermotolerans DSM 14292
Subsystem of EMBL GEMs Pseudomonas thermotolerans DSM 14292, a genome-scale metabolic model of Pseudomonas thermotolerans DSM 14292. It holds 3 reactions and 2 genes.
The model file names no subsystems; reactions are grouped by the subsystem or pathway that their identifiers have in BiGG, VMH, KEGG or MetaCyc, so a group may be only a fragment of its pathway.

- ATP + CoA + Hexadecanoate (n-C16:0) → AMP + Palmitoyl-CoA (n-C16:0CoA) + Diphosphate in the cytosol. Fatty acid  CoA ligase  hexadecanoate (EC 6.2.1.3), encoded by WP_017938215.1 or WP_026146601.1.
- ATP + CoA + Hexadecenoate (n-C16:1) → AMP + Hexadecenoyl-CoA (n-C16:1CoA) + Diphosphate in the cytosol. Fatty acid  CoA ligase  hexadecenoate, encoded by WP_017938215.1.
- ATP + CoA + Octadecenoate (n-C18:1) → AMP + Octadecenoyl-CoA (n-C18:1CoA) + Diphosphate in the cytosol. Fatty acid  CoA ligase  octadecenoate, encoded by WP_017938215.1.